Organism: Musa balbisiana
Source: MbalbisianaCyc enzyme list, placed on PMN pathways by enzyme name (computationally predicted pathway/genome database)

Reaction steps:
1. UDP-α-D-glucose + trans-cinnamate => UDP + trans-cinnamoyl-β-D-glucoside (EC 2.4.1.177)
   enzyme: trans-cinnamate glucosyltransferase, encoded by ITC1587_BCHRUN_RANDOM_G36787, ITC1587_BCHR3_G08209, ITC1587_BCHRUN_RANDOM_G37651, ITC1587_BCHR6_G17631, ITC1587_BCHR6_G17658, ITC1587_BCHR7_G21296, ITC1587_BCHR7_G21299, ITC1587_BCHR11_G34128

Genes (8): ITC1587_BCHRUN_RANDOM_G36787, ITC1587_BCHR3_G08209, ITC1587_BCHRUN_RANDOM_G37651, ITC1587_BCHR6_G17631, ITC1587_BCHR6_G17658, ITC1587_BCHR7_G21296, ITC1587_BCHR7_G21299, ITC1587_BCHR11_G34128

This is the pathway cinnamate esters biosynthesis

Identifier: PWY-5968
Pathway class: Cinnamate Biosynthesis
Evidence in the reference record: computational

Summary (from the reference record of this pathway):
Fragaria x ananassa fruits accumulate cinnamoyl glucose esters during fruit ripening. These esters may be the precursors of the extensive secondary metabolites that contribute to aroma and flavor of the fully ripe fruits. These glucosides either serves as storage compounds, activated intermediates or as bioactive defense compounds [PMID 17323078]. In Vanilla planifolia cultures, the induction of UDP-glc;trans cinnamic acid glucosyl-transferase happens after 24 hours after being elicited with kinetin [PMID 16668858]. trans-cinnamoyl-β-D-glucoside is an intermediate in the chlorogenic acid biosynthesis of Ipomoea batatas [PMID 6231280].
